Glycolysis in Entomospira culicis BR151

Genome GCF_028748145.1 (Spirochaetota); 11 of 18 orthologous groups present.

- Hxk, Hexokinase (COG5026; EC 2.7.1.1): PVA46_RS08100 (WP_167696453.1, 445 aa)
  a D-hexose + ATP = a D-hexose 6-phosphate + ADP + H(+)
- Pgi, Glucose-6-phosphate isomerase (COG0166; EC 5.3.1.9): PVA46_RS06230 (WP_274360338.1, 521 aa)
  alpha-D-glucose 6-phosphate = beta-D-fructose 6-phosphate
- PfkA, 6-phosphofructokinase, ATP- or PPi-dependent (COG0205; EC 2.7.1.11;EC 2.7.1.90): PVA46_RS01200 (WP_167694955.1, 552 aa), PVA46_RS07025 (WP_167696028.1, 460 aa)
  beta-D-fructose 6-phosphate + ATP = beta-D-fructose 1,6-bisphosphate + ADP + H(+); beta-D-fructose 6-phosphate + diphosphate = beta-D-fructose 1,6-bisphosphate + phosphate + H(+)
- RbsK, 6-phosphofructokinase, ribokinase family (COG0524; EC 2.7.1.11): PVA46_RS02725 (WP_167695230.1, 369 aa), PVA46_RS06505 (WP_167695934.1, 309 aa)
  beta-D-fructose 6-phosphate + ATP = beta-D-fructose 1,6-bisphosphate + ADP + H(+)
- Fba, Fructose bisphosphate aldolase, class II (COG0191; EC 4.1.2.13): PVA46_RS02280 (WP_167695145.1, 332 aa)
  beta-D-fructose 1,6-bisphosphate = D-glyceraldehyde 3-phosphate + dihydroxyacetone phosphate
- TpiA, Triosephosphate isomerase (COG0149; EC 5.3.1.1): PVA46_RS01670 (WP_167695041.1, 250 aa)
  D-glyceraldehyde 3-phosphate = dihydroxyacetone phosphate
- GapA, Glyceraldehyde-3-phosphate dehydrogenase (COG0057; EC 1.2.1.12): PVA46_RS02290 (WP_167695147.1, 360 aa)
  D-glyceraldehyde 3-phosphate + phosphate + NAD(+) = (2R)-3-phospho-glyceroyl phosphate + NADH + H(+)
- Pgk, 3-phosphoglycerate kinase (COG0126; EC 2.7.2.3): PVA46_RS01985 (WP_167695097.1, 419 aa)
  (2R)-3-phosphoglycerate + ATP = (2R)-3-phospho-glyceroyl phosphate + ADP
- GpmI, Phosphoglycerate mutase, BPG-independent (COG0696; EC 5.4.2.12): PVA46_RS02420 (WP_167695171.1, 548 aa)
  (2R)-2-phosphoglycerate = (2R)-3-phosphoglycerate
- Eno, Enolase (COG0148; EC 4.2.1.11): PVA46_RS04280 (WP_167695520.1, 439 aa)
  (2R)-2-phosphoglycerate = phosphoenolpyruvate + H2O
- PykF, Pyruvate kinase (COG0469; EC 2.7.1.40): PVA46_RS01465 (WP_167695005.1, 484 aa)
  pyruvate + ATP = phosphoenolpyruvate + ADP + H(+)
Not found in this genome: Glk (COG0837), OxdD (COG2140), Pfk2 (COG4809), Fba1 (COG3588), FbaB (COG1830), GpmA (COG0588), ApgM (COG3635)
